Pathway: Purine metabolism - Pseudochaenichthys georgianus (South Georgia icefish)
KEGG pathway pgeo00230
Organism: Pseudochaenichthys georgianus (South Georgia icefish) (Eukaryotes > Animals > Fishes > other Teleostei)
Genes are placed on KEGG's reference pathway by orthology. The organism may not use every step.
Class: Metabolism > Nucleotide metabolism

[De novo purine biosynthesis, PRPP + glutamine => IMP (module M00048, complete in this genome)]
1) 5-Phospho-alpha-D-ribose 1-diphosphate + L-Glutamine => 5-Phosphoribosylamine. 5-Phosphoribosylamine + Diphosphate + L-Glutamate <=> L-Glutamine + 5-Phospho-alpha-D-ribose 1-diphosphate + H2O (R01072, EC 2.4.2.14). Catalysed by amidophosphoribosyltransferase: ppat (117444933).
2) 5-Phosphoribosylamine => 5'-Phosphoribosylglycinamide. ATP + 5-Phosphoribosylamine + Glycine <=> ADP + Orthophosphate + 5'-Phosphoribosylglycinamide (R04144, EC 6.3.4.13). Catalysed by phosphoribosylamine--glycine ligase / phosphoribosylglycinamide formyltransferase / phosphoribosylformylglycinamidine cyclo-ligase: gart (117460495).
3) 5'-Phosphoribosylglycinamide => 5'-Phosphoribosyl-N-formylglycinamide. 10-Formyltetrahydrofolate + 5'-Phosphoribosylglycinamide <=> Tetrahydrofolate + 5'-Phosphoribosyl-N-formylglycinamide (R04325, EC 2.1.2.2). Catalysed by phosphoribosylamine--glycine ligase / phosphoribosylglycinamide formyltransferase / phosphoribosylformylglycinamidine cyclo-ligase: gart.
4) 5'-Phosphoribosyl-N-formylglycinamide => 2-(Formamido)-N1-(5'-phosphoribosyl)acetamidine. ATP + 5'-Phosphoribosyl-N-formylglycinamide + L-Glutamine + H2O <=> ADP + Orthophosphate + 2-(Formamido)-N1-(5'-phosphoribosyl)acetamidine + L-Glutamate (R04463, EC 6.3.5.3). Catalysed by phosphoribosylformylglycinamidine synthase: pfas (117445059).
5) 2-(Formamido)-N1-(5'-phosphoribosyl)acetamidine => Aminoimidazole ribotide. ATP + 2-(Formamido)-N1-(5'-phosphoribosyl)acetamidine <=> ADP + Orthophosphate + Aminoimidazole ribotide (R04208, EC 6.3.3.1). Catalysed by phosphoribosylamine--glycine ligase / phosphoribosylglycinamide formyltransferase / phosphoribosylformylglycinamidine cyclo-ligase: gart.
6) Aminoimidazole ribotide => 5-Carboxyamino-1-(5-phospho-D-ribosyl)imidazole. Reaction R07404. No gene is listed for this step.
7) 5-Carboxyamino-1-(5-phospho-D-ribosyl)imidazole <=> 1-(5-Phospho-D-ribosyl)-5-amino-4-imidazolecarboxylate. Reaction R07405. No gene is listed for this step.
8) 1-(5-Phospho-D-ribosyl)-5-amino-4-imidazolecarboxylate <=> 1-(5'-Phosphoribosyl)-5-amino-4-(N-succinocarboxamide)-imidazole. Reaction R04591. No gene is listed for this step.
9) 1-(5'-Phosphoribosyl)-5-amino-4-(N-succinocarboxamide)-imidazole <=> 1-(5'-Phosphoribosyl)-5-amino-4-imidazolecarboxamide. 1-(5'-Phosphoribosyl)-5-amino-4-(N-succinocarboxamide)-imidazole <=> Fumarate + 1-(5'-Phosphoribosyl)-5-amino-4-imidazolecarboxamide (R04559, EC 4.3.2.2). Catalysed by adenylosuccinate lyase: adsl (117451429).
10) 1-(5'-Phosphoribosyl)-5-amino-4-imidazolecarboxamide => 1-(5'-Phosphoribosyl)-5-formamido-4-imidazolecarboxamide. 10-Formyltetrahydrofolate + 1-(5'-Phosphoribosyl)-5-amino-4-imidazolecarboxamide <=> Tetrahydrofolate + 1-(5'-Phosphoribosyl)-5-formamido-4-imidazolecarboxamide (R04560, EC 2.1.2.3). Catalysed by phosphoribosylaminoimidazolecarboxamide formyltransferase / IMP cyclohydrolase: atic (117439898).
11) 1-(5'-Phosphoribosyl)-5-formamido-4-imidazolecarboxamide <=> IMP. IMP + H2O <=> 1-(5'-Phosphoribosyl)-5-formamido-4-imidazolecarboxamide (R01127, EC 3.5.4.10). Catalysed by phosphoribosylaminoimidazolecarboxamide formyltransferase / IMP cyclohydrolase: atic.

[Adenine ribonucleotide biosynthesis, IMP => ADP,ATP (module M00049, complete in this genome)]
1) IMP => N6-(1,2-Dicarboxyethyl)-AMP. GTP + IMP + L-Aspartate <=> GDP + Orthophosphate + N6-(1,2-Dicarboxyethyl)-AMP (R01135, EC 6.3.4.4). Catalysed by adenylosuccinate synthase: adss2l (117458720), adss2 (117459941), 117467920, 117468031.
2) N6-(1,2-Dicarboxyethyl)-AMP => AMP. N6-(1,2-Dicarboxyethyl)-AMP <=> Fumarate + AMP (R01083, EC 4.3.2.2). Catalysed by adenylosuccinate lyase: adsl.
3) AMP <=> ADP. ATP + AMP <=> 2 ADP (R00127, EC 2.7.4.3). Catalysed by adenylate kinase: 117440314, ak7b (117443412), ak4 (117445171), ak2 (117455092), ak1 (117455842), ak5 (117462611); adenylate kinase: ak6 (117452342); adenylate/nucleoside-diphosphate kinase: ak9 (117439830). Alternatively: Nucleoside triphosphate + AMP <=> NDP + ADP (R00333, EC 2.7.4.10). Catalysed by nucleoside-triphosphate--adenylate kinase: ak3 (117455868).
4) ADP <=> ATP. ATP + NDP <=> ADP + Nucleoside triphosphate (R00331, EC 2.7.4.6). Catalysed by nucleoside-diphosphate kinase: 117439384, nme6 (117439455), nme7 (117445979), nme3 (117450508), 117450947, nme4 (117451634); adenylate/nucleoside-diphosphate kinase: ak9.

[Guanine ribonucleotide biosynthesis, IMP => GDP,GTP (module M00050, complete in this genome)]
1) IMP => Xanthosine 5'-phosphate. IMP + NAD+ + H2O <=> Xanthosine 5'-phosphate + NADH + H+ (R01130, EC 1.1.1.205). Catalysed by IMP dehydrogenase: impdh1a (117448214), impdh2 (117449619), impdh1b (117468362).
2) Xanthosine 5'-phosphate => GMP. ATP + Xanthosine 5'-phosphate + Ammonia <=> AMP + Diphosphate + GMP (R01230, EC 6.3.5.2). Catalysed by GMP synthase (glutamine-hydrolysing): gmps (117457160). Alternatively: ATP + Xanthosine 5'-phosphate + L-Glutamine + H2O <=> AMP + Diphosphate + GMP + L-Glutamate (R01231, EC 6.3.5.2). Catalysed by GMP synthase (glutamine-hydrolysing): gmps.
3) GMP <=> GDP. ATP + GMP <=> ADP + GDP (R00332, EC 2.7.4.8). Catalysed by guanylate kinase: guk1b (117445863), guk1a (117462790).
4) GDP <=> GTP. ATP + GDP <=> ADP + GTP (R00330, EC 2.7.4.6). Catalysed by nucleoside-diphosphate kinase: 117439384, nme6, nme7, nme3, 117450947, nme4; adenylate/nucleoside-diphosphate kinase: ak9.

[Deoxyribonucleotide biosynthesis, ADP/GDP/CDP/UDP => dATP/dGTP/dCTP/dUTP (module M00053, complete in this genome)]
1) ADP => dADP. dADP + Thioredoxin disulfide + H2O <=> Thioredoxin + ADP (R02017, EC 1.17.4.1). Catalysed by ribonucleoside-diphosphate reductase subunit M1: 117457121, 117458698; ribonucleoside-diphosphate reductase subunit M2: 117444230, rrm2b (117455534).
2) dADP <=> dATP. ATP + dADP <=> ADP + dATP (R01137, EC 2.7.4.6). Catalysed by nucleoside-diphosphate kinase: 117439384, nme6, nme7, nme3, 117450947, nme4; adenylate/nucleoside-diphosphate kinase: ak9.
3) New starting compound: GDP => dGDP. dGDP + Thioredoxin disulfide + H2O <=> GDP + Thioredoxin (R02019, EC 1.17.4.1). Catalysed by ribonucleoside-diphosphate reductase subunit M1: 117457121, 117458698; ribonucleoside-diphosphate reductase subunit M2: 117444230, rrm2b.
4) dGDP <=> dGTP. ATP + dGDP <=> ADP + dGTP (R01857, EC 2.7.4.6). Catalysed by nucleoside-diphosphate kinase: 117439384, nme6, nme7, nme3, 117450947, nme4; adenylate/nucleoside-diphosphate kinase: ak9.
5) New starting compound: CDP => dCDP. dCDP + Thioredoxin disulfide + H2O <=> Thioredoxin + CDP (R02024, EC 1.17.4.1). Catalysed by ribonucleoside-diphosphate reductase subunit M1: 117457121, 117458698; ribonucleoside-diphosphate reductase subunit M2: 117444230, rrm2b.
6) dCDP => dCTP. ATP + dCDP <=> ADP + dCTP (R02326, EC 2.7.4.6). Catalysed by nucleoside-diphosphate kinase: 117439384, nme6, nme7, nme3, 117450947, nme4; adenylate/nucleoside-diphosphate kinase: ak9.
7) New starting compound: UDP => dUDP. dUDP + Thioredoxin disulfide + H2O <=> Thioredoxin + UDP (R02018, EC 1.17.4.1). Catalysed by ribonucleoside-diphosphate reductase subunit M1: 117457121, 117458698; ribonucleoside-diphosphate reductase subunit M2: 117444230, rrm2b.
8) dUDP => dUTP. ATP + dUDP <=> ADP + dUTP (R02331, EC 2.7.4.6). Catalysed by nucleoside-diphosphate kinase: 117439384, nme6, nme7, nme3, 117450947, nme4; adenylate/nucleoside-diphosphate kinase: ak9.

[Adenine ribonucleotide degradation, AMP => Urate (module M00958, partly present)]
1) AMP => IMP. AMP + H2O <=> IMP + Ammonia (R00181, EC 3.5.4.6). Catalysed by AMP deaminase: 117446468, ampd1 (117450111), ampd2b (117450112), 117465965, ampd3a (117467531).
2) IMP => Inosine. IMP + H2O <=> Inosine + Orthophosphate (R01126, EC 3.1.3.5). Catalysed by 5'-nucleotidase: 117440252, 117443117, nt5c1aa (117455629), nt5c2b (117456253), nt5c2l1 (117456289), 117468133; 5'-nucleotidase: 117444460, nt5e (117467440).
3) From the substrate of step 1: AMP => Adenosine. AMP + H2O <=> Adenosine + Orthophosphate (R00183, EC 3.1.3.5). Catalysed by 5'-nucleotidase: 117440252, 117443117, nt5c1aa, nt5c2b, nt5c2l1, 117468133; 5'-nucleotidase: 117444460, nt5e.
4) Adenosine => Inosine. Adenosine + H2O <=> Inosine + Ammonia (R01560, EC 3.5.4.4). Catalysed by adenosine deaminase: ada (117448875); purine-nucleoside/S-methyl-5'-thioadenosine phosphorylase / adenosine deaminase: lacc1 (117440836); adenosine deaminase CECR1: ada2b (117439385), ada2a (117447856).
5) Inosine <=> Hypoxanthine. Inosine + Orthophosphate <=> Hypoxanthine + alpha-D-Ribose 1-phosphate (R01863, EC 2.4.2.1). Catalysed by purine-nucleoside phosphorylase: pnp4a (117446620), pnp6 (117447980), 117462876, pnp5a (117463727); purine-nucleoside/S-methyl-5'-thioadenosine phosphorylase / adenosine deaminase: lacc1.
6) Hypoxanthine => Xanthine. Reaction R01768 or R01769. No gene is listed for this step.
7) Xanthine => Urate. Reaction R02103 or R02107. No gene is listed for this step.

[Purine degradation, xanthine => urea (module M00546, partly present)]
1) Xanthine => Urate. Reaction R02103 or R02107. No gene is listed for this step.
2) Urate => 5-Hydroxyisourate. Urate + Oxygen + H2O <=> 5-Hydroxyisourate + Hydrogen peroxide (R02106, EC 1.7.3.3). Catalysed by urate oxidase: uox (117445961).
3) 5-Hydroxyisourate => 5-Hydroxy-2-oxo-4-ureido-2,5-dihydro-1H-imidazole-5-carboxylate. 5-Hydroxyisourate + H2O <=> 5-Hydroxy-2-oxo-4-ureido-2,5-dihydro-1H-imidazole-5-carboxylate (R06601, EC 3.5.2.17). Catalysed by 5-hydroxyisourate hydrolase: 117440779, uraha (117468357).
4) 5-Hydroxy-2-oxo-4-ureido-2,5-dihydro-1H-imidazole-5-carboxylate => (S)-Allantoin. 5-Hydroxy-2-oxo-4-ureido-2,5-dihydro-1H-imidazole-5-carboxylate <=> (S)-Allantoin + CO2 (R06604, EC 4.1.1.97). Catalysed by 2-oxo-4-hydroxy-4-carboxy-5-ureidoimidazoline decarboxylase: urad (117465502).
5) (S)-Allantoin <=> Allantoate. (S)-Allantoin + H2O <=> Allantoate (R02425, EC 3.5.2.5). Catalysed by allantoinase: 117445734.
6) Allantoate <=> Urea. Reaction R02422. No gene is listed for this step.

[Guanine ribonucleotide degradation, GMP => Urate (module M00959, partly present)]
1) GMP => Guanosine. GMP + H2O <=> Guanosine + Orthophosphate (R01227, EC 3.1.3.5). Catalysed by 5'-nucleotidase: 117440252, 117443117, nt5c1aa, nt5c2b, nt5c2l1, 117468133; 5'-nucleotidase: 117444460, nt5e.
2) Guanosine <=> Guanine. Guanosine + Orthophosphate <=> Guanine + alpha-D-Ribose 1-phosphate (R02147, EC 2.4.2.1). Catalysed by purine-nucleoside phosphorylase: pnp4a, pnp6, 117462876, pnp5a; purine-nucleoside/S-methyl-5'-thioadenosine phosphorylase / adenosine deaminase: lacc1.
3) Guanine => Xanthine. Guanine + H2O <=> Xanthine + Ammonia (R01676, EC 3.5.4.3). Catalysed by guanine deaminase: gda (117452725).
4) Xanthine => Urate. Reaction R02103 or R02107. No gene is listed for this step.

[Further reactions]
D-Ribose 5-phosphate => 5-Phospho-alpha-D-ribose 1-diphosphate. ATP + D-Ribose 5-phosphate <=> AMP + 5-Phospho-alpha-D-ribose 1-diphosphate (R01049, EC 2.7.6.1). Catalysed by ribose-phosphate pyrophosphokinase: prps1b (117454126), 117459184.
1-(5'-Phosphoribosyl)-5-amino-4-imidazolecarboxamide <=> 5-Amino-4-imidazolecarboxyamide. 1-(5'-Phosphoribosyl)-5-amino-4-imidazolecarboxamide + Diphosphate <=> 5-Amino-4-imidazolecarboxyamide + 5-Phospho-alpha-D-ribose 1-diphosphate (R04378, EC 2.4.2.7). Catalysed by adenine phosphoribosyltransferase: aprt (117459712).
Hypoxanthine => IMP. IMP + Diphosphate <=> Hypoxanthine + 5-Phospho-alpha-D-ribose 1-diphosphate (R01132, EC 2.4.2.8). Catalysed by hypoxanthine phosphoribosyltransferase: hprt1l (117448068), hprt1 (117453831).
Adenine <=> Deoxyadenosine. Deoxyadenosine + Orthophosphate <=> Adenine + 2-Deoxy-D-ribose 1-phosphate (R02557, EC 2.4.2.1). Catalysed by purine-nucleoside phosphorylase: pnp4a, pnp6, 117462876, pnp5a.
Deoxyadenosine => dAMP. ATP + Deoxyadenosine <=> ADP + dAMP (R02089, EC 2.7.1.76). Catalysed by deoxycitidine/deoxyadenosine/deoxyguanosine kinase: dck (117456168).
dAMP <=> dADP. ATP + dAMP <=> ADP + dADP (R01547, EC 2.7.4.3). Catalysed by adenylate kinase: 117440314, ak7b, ak4, ak2, ak1, ak5; adenylate kinase: ak6; adenylate/nucleoside-diphosphate kinase: ak9.
dAMP <=> Deoxyadenosine. dAMP + H2O <=> Deoxyadenosine + Orthophosphate (R02088, EC 3.1.3.5, 3.1.3.89). Catalysed by 5'-nucleotidase: 117440252, 117443117, nt5c1aa, nt5c2b, nt5c2l1, 117468133; 5'-deoxynucleotidase: hddc2 (117439835); 5'-nucleotidase: 117444460, nt5e.
Deoxyadenosine => Deoxyinosine. Deoxyadenosine + H2O <=> Deoxyinosine + Ammonia (R02556, EC 3.5.4.4). Catalysed by adenosine deaminase: ada; adenosine deaminase CECR1: ada2b, ada2a.
Deoxyinosine <=> Hypoxanthine. Deoxyinosine + Orthophosphate <=> Hypoxanthine + 2-Deoxy-D-ribose 1-phosphate (R02748, EC 2.4.2.1). Catalysed by purine-nucleoside phosphorylase: pnp4a, pnp6, 117462876, pnp5a.
AMP <=> Adenine. AMP + Diphosphate <=> Adenine + 5-Phospho-alpha-D-ribose 1-diphosphate (R00190, EC 2.4.2.7). Catalysed by adenine phosphoribosyltransferase: aprt.
Adenosine <=> AMP. ATP + Adenosine <=> ADP + AMP (R00185, EC 2.7.1.20). Catalysed by adenosine kinase: 117459476.
Adenosine <=> Adenine. Adenosine + Orthophosphate <=> Adenine + alpha-D-Ribose 1-phosphate (R01561, EC 2.4.2.1). Catalysed by purine-nucleoside phosphorylase: pnp4a, pnp6, 117462876, pnp5a; purine-nucleoside/S-methyl-5'-thioadenosine phosphorylase / adenosine deaminase: lacc1.
Xanthine => Xanthosine 5'-phosphate. Xanthosine 5'-phosphate + Diphosphate <=> Xanthine + 5-Phospho-alpha-D-ribose 1-diphosphate (R02142, EC 2.4.2.8). Catalysed by hypoxanthine phosphoribosyltransferase: hprt1l, hprt1.
Xanthosine 5'-phosphate => Xanthosine. Xanthosine 5'-phosphate + H2O <=> Xanthosine + Orthophosphate (R02719, EC 3.1.3.5). Catalysed by 5'-nucleotidase: 117440252, 117443117, nt5c1aa, nt5c2b, nt5c2l1, 117468133; 5'-nucleotidase: 117444460, nt5e.
Xanthosine <=> Xanthine. Xanthosine + Orthophosphate <=> Xanthine + alpha-D-Ribose 1-phosphate (R02297, EC 2.4.2.1). Catalysed by purine-nucleoside phosphorylase: pnp4a, pnp6, 117462876, pnp5a.
ADP => AMP. ADP + H2O <=> AMP + Orthophosphate (R00122, EC 3.6.1.5). Catalysed by apyrase: entpd3 (117460438), entpd1 (117465051).
P1,P4-Bis(5'-adenosyl)tetraphosphate => ATP. P1,P4-Bis(5'-adenosyl)tetraphosphate + H2O <=> ATP + AMP (R00184, EC 3.6.1.17). Catalysed by bis(5'-nucleosidyl)-tetraphosphatase: nudt2 (117446905).
ATP => ADP. ATP + H2O <=> ADP + Orthophosphate (R00086, EC 3.6.1.15, 3.6.1.5, 3.6.1.-). Catalysed by adenosinetriphosphatase: 117452443, 117452528, entpd2b (117455760); apyrase: entpd3, entpd1; nucleoside-triphosphatase: 117459786.
ATP => AMP. ATP + H2O <=> AMP + Diphosphate (R00087, EC 3.6.1.9). Catalysed by ectonucleotide pyrophosphatase/phosphodiesterase family member 1/3: enpp1 (117439905), 117455459.
ATP => 3',5'-Cyclic AMP. ATP <=> 3',5'-Cyclic AMP + Diphosphate (R00089, EC 4.6.1.1). Catalysed by adenylate cyclase 2: adcy2b (117455202), adcy2a (117460587); adenylate cyclase 3: adcy3b (117440036), adcy3a (117460963); adenylate cyclase 5: adcy5 (117466775); adenylate cyclase 6: adcy6a (117449024), 117449293; adenylate cyclase 7: adcy7 (117441125); adenylate cyclase 8: 117439994, adcy8 (117462673); adenylate cyclase 9: 117450787, adcy9a (117466152).
3',5'-Cyclic AMP => AMP. 3',5'-Cyclic AMP + H2O <=> AMP (R00191, EC 3.1.4.17, 3.1.4.53). Catalysed by cAMP-specific phosphodiesterase 4: 117445202, pde4ba (117445607), pde4a (117450779), pde4d (117452324), 117453004, pde4ca (117462046), 117462349; cGMP-inhibited 3',5'-cyclic phosphodiesterase B: pde3b (117467362); dual 3',5'-cyclic-AMP and -GMP phosphodiesterase 11: pde11al (117460654), pde11a (117466787); calcium/calmodulin-dependent 3',5'-cyclic nucleotide phosphodiesterase: pde1a (117442913), 117447287, pde1cb (117462803), pde1ca (117465762); cGMP-dependent 3',5'-cyclic phosphodiesterase: pde2a (117457346); high affinity cAMP-specific 3',5'-cyclic phosphodiesterase 7: 117440049, pde7a (117465681); high affinity cAMP-specific and IBMX-insensitive 3',5'-cyclic phosphodiesterase 8: pde8b (117456305), pde8a (117465252); cAMP and cAMP-inhibited cGMP 3',5'-cyclic phosphodiesterase 10: pde10a (117459841); cGMP-inhibited 3',5'-cyclic phosphodiesterase A: 117448316, pde3a (117457799).
GMP => IMP. IMP + Ammonia + NADP+ <=> GMP + NADPH + H+ (R01134, EC 1.7.1.7). Catalysed by GMP reductase: gmpr (117455192), gmpr2 (117463348).
Guanine => GMP. GMP + Diphosphate <=> Guanine + 5-Phospho-alpha-D-ribose 1-diphosphate (R01229, EC 2.4.2.8). Catalysed by hypoxanthine phosphoribosyltransferase: hprt1l, hprt1.
GDP => GMP. GDP + H2O <=> GMP + Orthophosphate (R00328, EC 3.6.1.5, 3.6.1.6). Catalysed by apyrase: entpd3, entpd1; ectonucleoside triphosphate diphosphohydrolase 5/6: 117439713, 117467249; soluble calcium-activated nucleotidase 1: cant1a (117450826), cant1b (117458211); ectonucleoside triphosphate diphosphohydrolase 4: entpd4 (117452402).
dGTP => dGMP. dGTP + H2O <=> dGMP + Diphosphate (R01855, EC 3.6.1.-). Catalysed by XTP/dITP diphosphohydrolase: itpa (117445189).
dGMP <=> Deoxyguanosine. dGMP + H2O <=> Deoxyguanosine + Orthophosphate (R01968, EC 3.1.3.5, 3.1.3.89). Catalysed by 5'-nucleotidase: 117440252, 117443117, nt5c1aa, nt5c2b, nt5c2l1, 117468133; 5'-deoxynucleotidase: hddc2; 5'-nucleotidase: 117444460, nt5e.
Deoxyguanosine <=> dGMP. ATP + Deoxyguanosine <=> ADP + dGMP (R01967, EC 2.7.1.113). Catalysed by deoxycitidine/deoxyadenosine/deoxyguanosine kinase: dck; deoxyguanosine kinase: dguok (117451857).
dGMP <=> dGDP. ATP + dGMP <=> ADP + dGDP (R02090, EC 2.7.4.8). Catalysed by guanylate kinase: guk1b, guk1a.
N6-Succino-2-amino-2'-deoxyadenylate => dZMP. N6-Succino-2-amino-2'-deoxyadenylate <=> dZMP + Fumarate (R12851, EC 4.3.2.2). Catalysed by adenylosuccinate lyase: adsl.
dZMP => dZDP. dZMP + ATP <=> dZDP + ADP (R12852, EC 2.7.4.8). Catalysed by guanylate kinase: guk1b, guk1a.
dZDP => dZTP. dZDP + ATP <=> dZTP + ADP (R12853, EC 2.7.4.6). Catalysed by nucleoside-diphosphate kinase: 117439384, nme6, nme7, nme3, 117450947, nme4.
Deoxyguanosine <=> Guanine. Deoxyguanosine + Orthophosphate <=> Guanine + 2-Deoxy-D-ribose 1-phosphate (R01969, EC 2.4.2.1). Catalysed by purine-nucleoside phosphorylase: pnp4a, pnp6, 117462876, pnp5a.
GTP => GDP. GTP + H2O <=> GDP + Orthophosphate (R00335, EC 3.6.1.5). Catalysed by apyrase: entpd3, entpd1.
GTP => GMP. GTP + H2O <=> GMP + Diphosphate (R00426, EC 3.6.1.9). Catalysed by ectonucleotide pyrophosphatase/phosphodiesterase family member 1/3: enpp1, 117455459.
Guanosine 3',5'-bis(diphosphate) <=> GDP. Guanosine 3',5'-bis(diphosphate) + H2O <=> GDP + Diphosphate (R00336, EC 3.1.7.2). Catalysed by guanosine-3',5'-bis(diphosphate) 3'-pyrophosphohydrolase: hddc3 (117465806).
GTP => 3',5'-Cyclic GMP. GTP <=> 3',5'-Cyclic GMP + Diphosphate (R00434, EC 4.6.1.1, 4.6.1.2). Catalysed by guanylate cyclase, other: 117461366; adenylate cyclase 2: adcy2b, adcy2a; adenylate cyclase 3: adcy3b, adcy3a; adenylate cyclase 5: adcy5; adenylate cyclase 6: adcy6a, 117449293; adenylate cyclase 7: adcy7; adenylate cyclase 8: 117439994, adcy8; adenylate cyclase 9: 117450787, adcy9a; guanylate cyclase soluble subunit alpha: gucy1a1 (117447392), gucy1a2 (117456910); guanylate cyclase soluble subunit beta: gucy1b1 (117447399), 117453523, 117460652; heat-stable enterotoxin receptor: gucy2ca (117451428), gucy2cb (117464627); guanylate cyclase 2F: gucy2f (117457050), gc2 (117464011); atrial natriuretic peptide receptor 2: 117440612, 117445549, npr2 (117456328); guanylate cyclase 2G: gucy2g (117465176).
3',5'-Cyclic GMP => GMP. 3',5'-Cyclic GMP + H2O <=> GMP (R01234, EC 3.1.4.17, 3.1.4.35). Catalysed by rod cGMP-specific 3',5'-cyclic phosphodiesterase subunit alpha: 117444572; cGMP-inhibited 3',5'-cyclic phosphodiesterase B: pde3b; dual 3',5'-cyclic-AMP and -GMP phosphodiesterase 11: pde11al, pde11a; calcium/calmodulin-dependent 3',5'-cyclic nucleotide phosphodiesterase: pde1a, 117447287, pde1cb, pde1ca; rod cGMP-specific 3',5'-cyclic phosphodiesterase subunit beta: pde6b (117456376); cone cGMP-specific 3',5'-cyclic phosphodiesterase subunit alpha': 117459934, pde6c (117464754); retinal rod rhodopsin-sensitive cGMP 3',5'-cyclic phosphodiesterase subunit delta: pde6d (117445986); retinal rod rhodopsin-sensitive cGMP 3',5'-cyclic phosphodiesterase subunit gamma: pde6gb (117465152); high affinity cGMP-specific 3',5'-cyclic phosphodiesterase 9: pde9ac (117457659), pde9aa (117466849), 117467113; cGMP-specific 3',5'-cyclic phosphodiesterase: 117445470, pde5ab (117463542); cGMP-dependent 3',5'-cyclic phosphodiesterase: pde2a; cAMP and cAMP-inhibited cGMP 3',5'-cyclic phosphodiesterase 10: pde10a; cGMP-inhibited 3',5'-cyclic phosphodiesterase A: 117448316, pde3a.
GTP => P1,P4-Bis(5'-guanosyl) tetraphosphate. P1,P4-Bis(5'-guanosyl) tetraphosphate + H2O <=> GTP + GMP (R01232, EC 3.6.1.17). Catalysed by bis(5'-nucleosidyl)-tetraphosphatase: nudt2.
P1,P3-Bis(5'-adenosyl) triphosphate => ADP. P1,P3-Bis(5'-adenosyl) triphosphate + H2O <=> ADP + AMP (R00187, EC 3.6.1.29). Catalysed by bis(5'-adenosyl)-triphosphatase: 117446406; ectonucleotide pyrophosphatase/phosphodiesterase family member 4: enpp4 (117460412).
ITP => IDP. ITP + H2O <=> IDP + Orthophosphate (R00719, EC 3.6.1.5). Catalysed by apyrase: entpd3, entpd1.
IDP <=> ITP. ATP + IDP <=> ADP + ITP (R00722, EC 2.7.4.6). Catalysed by nucleoside-diphosphate kinase: 117439384, nme6, nme7, nme3, 117450947, nme4; adenylate/nucleoside-diphosphate kinase: ak9.
ITP => IMP. ITP + H2O <=> IMP + Diphosphate (R00720, EC 3.6.1.66). Catalysed by XTP/dITP diphosphohydrolase: itpa.
IDP => IMP. IDP + H2O <=> IMP + Orthophosphate (R00961, EC 3.6.1.5, 3.6.1.6, 3.6.1.64). Catalysed by apyrase: entpd3, entpd1; ectonucleoside triphosphate diphosphohydrolase 5/6: 117439713, 117467249; soluble calcium-activated nucleotidase 1: cant1a, cant1b; ectonucleoside triphosphate diphosphohydrolase 4: entpd4; U8 snoRNA-decapping enzyme: 117449715.
ADP-ribose => D-Ribose 5-phosphate. ADP-ribose + H2O <=> AMP + D-Ribose 5-phosphate (R01054, EC 3.6.1.13, 3.6.1.53). Catalysed by manganese-dependent ADP-ribose/CDP-alcohol diphosphatase: adprm (117439074); ADP-ribose diphosphatase / 8-oxo-dGDP phosphatase / ADP-D-ribose pyrophosphorylase: nudt5 (117439071); ADP-ribose diphosphatase: nudt9 (117451720).
alpha-D-Ribose 1-phosphate <=> D-Ribose 5-phosphate (R01057, EC 5.4.2.2, 5.4.2.7). Catalysed by phosphoglucomutase: pgm1 (117445441), 117461780; phosphoglucomutase / phosphopentomutase: pgm2 (117445316).
P1,P4-Bis(5'-xanthosyl) tetraphosphate => XTP. P1,P4-Bis(5'-xanthosyl) tetraphosphate + H2O <=> XTP + Xanthosine 5'-phosphate (R02805, EC 3.6.1.17). Catalysed by bis(5'-nucleosidyl)-tetraphosphatase: nudt2.
XTP => Xanthosine 5'-phosphate. XTP + H2O <=> Xanthosine 5'-phosphate + Diphosphate (R02720, EC 3.6.1.66). Catalysed by XTP/dITP diphosphohydrolase: itpa.
dIDP <=> dITP. ATP + dIDP <=> ADP + dITP (R03530, EC 2.7.4.6). Catalysed by nucleoside-diphosphate kinase: 117439384, nme6, nme7, nme3, 117450947, nme4; adenylate/nucleoside-diphosphate kinase: ak9.
dITP => 2'-Deoxyinosine 5'-phosphate. dITP + H2O <=> 2'-Deoxyinosine 5'-phosphate + Diphosphate (R03531, EC 3.6.1.66). Catalysed by XTP/dITP diphosphohydrolase: itpa.
dIDP => 2'-Deoxyinosine 5'-phosphate. dIDP + H2O <=> 2'-Deoxyinosine 5'-phosphate + Orthophosphate (R10235, EC 3.6.1.64). Catalysed by U8 snoRNA-decapping enzyme: 117449715.
Sulfate => Adenylyl sulfate. ATP + Sulfate <=> Diphosphate + Adenylyl sulfate (R00529, EC 2.7.7.4). Catalysed by 3'-phosphoadenosine 5'-phosphosulfate synthase: papss1 (117452865), 117460183.
Adenylyl sulfate => 3'-Phosphoadenylyl sulfate. ATP + Adenylyl sulfate <=> ADP + 3'-Phosphoadenylyl sulfate (R00509, EC 2.7.1.25). Catalysed by 3'-phosphoadenosine 5'-phosphosulfate synthase: papss1, 117460183.

[Modules complete in this genome]
De novo purine biosynthesis, PRPP + glutamine => IMP (M00048)
Adenine ribonucleotide biosynthesis, IMP => ADP,ATP (M00049)
Guanine ribonucleotide biosynthesis, IMP => GDP,GTP (M00050)
Deoxyribonucleotide biosynthesis, ADP/GDP/CDP/UDP => dATP/dGTP/dCTP/dUTP (M00053)
PRPP biosynthesis, ribose-5P => PRPP (M00005)
